Thiamine biosynthesis in Sulfuriflexus mobilis aks1

Genome GCF_003967195.1 (Gammaproteobacteria); 6 of 11 orthologous groups present.

- ThiC, 4-amino-2-methyl-5-hydroxymethylpyrimidine (HMP) synthase ThiC (COG0422; EC 4.1.99.17): EL386_RS14185 (WP_126456879.1, 629 aa)
  5-amino-1-(5-phospho-beta-D-ribosyl)imidazole + S-adenosyl-L-methionine = 4-amino-2-methyl-5-(phosphooxymethyl)pyrimidine + CO + 5'-deoxyadenosine + formate + L-methionine + 3 H(+)
- ThiD, Hydroxymethylpyrimidine/phosphomethylpyrimidine kinase (COG0351; EC 2.7.1.49;EC 2.7.4.7): EL386_RS13050 (WP_126456668.1, 275 aa)
  4-amino-5-hydroxymethyl-2-methylpyrimidine + ATP = 4-amino-2-methyl-5-(phosphooxymethyl)pyrimidine + ADP + H(+); 4-amino-2-methyl-5-(phosphooxymethyl)pyrimidine + ATP = 4-amino-2-methyl-5-(diphosphooxymethyl)pyrimidine + ADP
- ThiS, Sulfur carrier protein ThiS (COG2104): EL386_RS00840 (WP_126452341.1, 66 aa)
- ThiE, Thiamine monophosphate synthase (COG0352; EC 2.5.1.3): EL386_RS03655 (WP_126453536.1, 312 aa), EL386_RS13055 (WP_126456669.1, 209 aa)
  (1) 2-[(2R,5Z)-2-carboxy-4-methylthiazol-5(2H)-ylidene]ethyl phosphate + 4-amino-2-methyl-5-(diphosphooxymethyl)pyrimidine + 2 H(+) = thiamine phosphate + CO2 + diphosphate. (2) 2-(2-carboxy-4-methylthiazol-5-yl)ethyl phosphate + 4-amino-2-methyl-5-(diphosphooxymethyl)pyrimidine + 2 H(+) = thiamine phosphate + CO2 + diphosphate. (3) 4-methyl-5-(2-phosphooxyethyl)-thiazole + 4-amino-2-methyl-5-(diphosphooxymethyl)pyrimidine + H(+) = thiamine phosphate + diphosphate
- ThiG, Thiazole synthase ThiGH, ThiG subunit (COG2022; EC 2.8.1.10): EL386_RS00845 (WP_126452343.1, 268 aa)
  [ThiS sulfur-carrier protein]-C-terminal-Gly-aminoethanethioate + 2-iminoacetate + 1-deoxy-D-xylulose 5-phosphate = [ThiS sulfur-carrier protein]-C-terminal Gly-Gly + 2-[(2R,5Z)-2-carboxy-4-methylthiazol-5(2H)-ylidene]ethyl phosphate + 2 H2O + H(+)
- ThiL, Thiamine monophosphate kinase (COG0611; EC 2.7.4.16): EL386_RS10915 (WP_126456154.1, 330 aa)
  thiamine phosphate + ATP = thiamine diphosphate + ADP
Not found in this genome: ThiI (COG0301), ThiH (COG1060), ThiM (COG2145), ThiN (COG1564), ThiR (COG1992)
